One subsystem of KBase model GCF_001705175.1, a genome-scale metabolic model of Flavobacterium anhuiense: 7 reactions and 7 genes.
The model file names no subsystems; reactions are grouped by the subsystem or pathway that their identifiers have in BiGG, VMH, KEGG or MetaCyc, so a group may be only a fragment of its pathway.

1. D-Fructose 1-phosphate D-glyceraldehyde-3-phosphate-lyase, EC 4.1.2.13
   D-fructose-1-phosphate <=> Glycerone-phosphate + D-Glyceraldehyde  (cytosol)
   Genes: fbaA [BB050_RS05680]

2. L-Rhamnulose-1-phosphate lactaldehyde-lyase, EC 4.1.2.19
   L-Rhamnulose 1-phosphate <=> Glycerone-phosphate + L-Lactaldehyde  (cytosol)
   Genes: BB050_RS16025

3. GDP-L-fucose:NADP+ 4-oxidoreductase (3,5-epimerizing), EC 1.1.1.271
   NADP + GDP-L-fucose <=> NADPH + H+ + GDP-4-dehydro-D-rhamnose  (cytosol)
   Genes: BB050_RS10750

4. D-Glucitol:NAD+ 2-oxidoreductase, EC 1.1.1.124, 1.1.1.138, 1.1.1.14
   NAD + Sorbitol <=> NADH + H+ + D-Fructose  (cytosol)
   Genes: BB050_RS16375

5. D-Mannose 6-phosphate 1,6-phosphomutase, EC 5.4.2.8
   D-mannose-6-phosphate <=> D-Mannose1-phosphate  (cytosol)
   Genes: glmM [BB050_RS15240]

6. GDP:D-mannose-1-phosphate guanylyltransferase, EC 2.7.7.22
   GDP + D-Mannose1-phosphate <=> Phosphate + GDP-mannose  (cytosol)
   Genes: BB050_RS10650

7. GDP-mannose 4,6-hydro-lyase (GDP-4-dehydro-6-deoxy-D-mannose-forming), EC 4.2.1.47
   GDP-mannose => H2O + GDP-4-dehydro-D-rhamnose  (cytosol)
   Genes: gmd [BB050_RS10745]

Subsystem: Fructose and mannose metabolism